Tricarboxylic acid cycle in Pseudoroseomonas cervicalis ATCC 49957

Class: Carbohydrate metabolism. Proteins placed by automatic annotation (unreviewed entries).

Sub-pathway: isocitrate from oxaloacetate
Step 1 of 2: citrate synthase (unknown stereospecificity) (EC 2.3.3.16); citrate (Si)-synthase (EC 2.3.3.1). Genes: gltA (HMPREF0731_0230, D5RGM1), gltA (HMPREF0731_3796, D5RRT4)
  oxaloacetate + acetyl-CoA + H2O = citrate + CoA + H(+) [RHEA:16845]
Step 2 of 2: aconitate hydratase (EC 4.2.1.3); 2-methylisocitrate dehydratase (EC 4.2.1.99). Genes: acnA (HMPREF0731_0889, D5RIH9)
  citrate = D-threo-isocitrate [RHEA:10336]
  (2S,3R)-3-hydroxybutane-1,2,3-tricarboxylate = 2-methyl-cis-aconitate + H2O [RHEA:17941]

Sub-pathway: succinate from succinyl-CoA (ligase route)
Step 1 of 1: succinate--CoA ligase (ADP-forming) (EC 6.2.1.5); succinate--CoA ligase (GDP-forming) (EC 6.2.1.4). Genes: sucD (HMPREF0731_0768, D5RI58)
  succinate + ATP + CoA = succinyl-CoA + ADP + phosphate [RHEA:17661]
  GTP + succinate + CoA = succinyl-CoA + GDP + phosphate [RHEA:22120]
Step 1 of 1: succinate--CoA ligase (ADP-forming) (EC 6.2.1.5); succinate--CoA ligase (GDP-forming) (EC 6.2.1.4); malate--CoA ligase (EC 6.2.1.9). Genes: sucC (HMPREF0731_0767, D5RI57)
  succinate + ATP + CoA = succinyl-CoA + ADP + phosphate [RHEA:17661]
  GTP + succinate + CoA = succinyl-CoA + GDP + phosphate [RHEA:22120]
  (S)-malate + ATP + CoA = (S)-malyl-CoA + ADP + phosphate [RHEA:26193]

Sub-pathway: fumarate from succinate (eukaryal route)
Step 1 of 1: succinate dehydrogenase (EC 1.3.5.1). Genes: sdhA (HMPREF0731_0760, D5RI50), sdhB (HMPREF0731_0761, D5RI51)
  a quinone + succinate = fumarate + a quinol [RHEA:40523]

Sub-pathway: (S)-malate from fumarate
Step 1 of 1: fumarate hydratase (EC 4.2.1.2). Genes: fumC (HMPREF0731_2715, D5RNQ4)
  (S)-malate = fumarate + H2O [RHEA:12460]

Not placed at a step:
Other members. Genes: sdhD (HMPREF0731_0759, D5RI49), HMPREF0731_2392 (D5RMT1)
